# Pantothenate and CoA biosynthesis - Streptomyces carpaticus SCPM-O-B-9993
KEGG pathway scaf00770
Organism: Streptomyces carpaticus SCPM-O-B-9993 (Prokaryotes > Bacteria > Actinomycetota > Kitasatosporales)
Derived from the reference map by orthology, which does not show that the pathway is active here.
Only part of this genome's gene assignments is listed here.
Class: Metabolism > Metabolism of cofactors and vitamins

Reactions:
  Pyruvate => (S)-2-Acetolactate. (S)-2-Acetolactate + CO2 <=> 2 Pyruvate (R00226, EC 2.2.1.6). Catalysed by acetolactate synthase I/III small subunit: ilvN (N0X72_22255).
